FBN1
Organism: Macaca mulatta

Receptors in cell-cell communication lists:
ITGA5: listed by ConnectomeDB2025; inferred from the human pair; PMID 12807887, 20686071
ITGAV: listed by ConnectomeDB2025; inferred from the human pair; PMID 12807887, 17158881, 20686071
ITGB1: listed by ConnectomeDB2025; inferred from the human pair; PMID 20686071
ITGB3: listed by ConnectomeDB2025; inferred from the human pair; PMID 12807887, 17158881, 20686071
ITGB6: listed by ConnectomeDB2025; inferred from the human pair; PMID 17158881